Molybdopterin biosynthesis in Phorcysia thermohydrogeniphila

Class: Cofactor biosynthesis. Proteins placed by automatic annotation (unreviewed entries).

Member: molybdopterin molybdotransferase (EC 2.10.1.1). Genes: CLV27_0036 (A0A4R1GHM2), CLV27_0037 (A0A4V2PDR3)
  adenylyl-molybdopterin + molybdate = Mo-molybdopterin + AMP + H(+) [RHEA:35047]
Member: GTP 3',8-cyclase (EC 4.1.99.22). Genes: moaA (CLV27_0049, A0A4R1GE96)
  GTP + AH2 + S-adenosyl-L-methionine = (8S)-3',8-cyclo-7,8-dihydroguanosine 5'-triphosphate + 5'-deoxyadenosine + L-methionine + A + H(+) [RHEA:49576]
Member: cyclic pyranopterin monophosphate synthase (EC 4.6.1.17); molybdopterin adenylyltransferase (EC 2.7.7.75). Genes: CLV27_0700 (A0A4R1GEJ8)
  (8S)-3',8-cyclo-7,8-dihydroguanosine 5'-triphosphate = cyclic pyranopterin phosphate + diphosphate [RHEA:49580]
  molybdopterin + ATP + H(+) = adenylyl-molybdopterin + diphosphate [RHEA:31331]
